Organism: Kushneria sinocarnis. Proteins placed by automatic annotation (unreviewed entries).

Sub-pathway: L-serine from 3-phospho-D-glycerate
Step 1 of 3: phosphoglycerate dehydrogenase (EC 1.1.1.95); 2-oxoglutarate reductase (EC 1.1.1.399). Genes: C7446_0182 (A0A420X0U8)
  (2R)-3-phosphoglycerate + NAD(+) = 3-phosphooxypyruvate + NADH + H(+) [RHEA:12641]
  (R)-2-hydroxyglutarate + NAD(+) = 2-oxoglutarate + NADH + H(+) [RHEA:49612]
Step 2 of 3: phosphoserine transaminase (EC 2.6.1.52). Genes: serC (C7446_2188, A0A420WV93)
  O-phospho-L-serine + 2-oxoglutarate = 3-phosphooxypyruvate + L-glutamate [RHEA:14329]
  4-(phosphooxy)-L-threonine + 2-oxoglutarate = (R)-3-hydroxy-2-oxo-4-phosphooxybutanoate + L-glutamate [RHEA:16573]
Step 3 of 3: phosphoserine phosphatase (EC 3.1.3.3). Genes: C7446_2872 (A0A420WTI9)
  O-phospho-D-serine + H2O = D-serine + phosphate [RHEA:24873]
  O-phospho-L-serine + H2O = L-serine + phosphate [RHEA:21208]

Pathway: L-serine biosynthesis (amino-acid biosynthesis) in Kushneria sinocarnis.
